Galactose metabolism in Helicobacter bizzozeronii CIII-1

Class: Carbohydrate metabolism. Proteins placed by automatic annotation (unreviewed entries).

Member: UDP-glucose 4-epimerase (EC 5.1.3.2). Genes: HBZC1_15580 (F8KP39)
  UDP-alpha-D-glucose = UDP-alpha-D-galactose [RHEA:22168]
